Gut microbiome atlas model msp_1835: Glutathione metabolism
Organism: unclassified Candidatus Gastranaerophilales (metagenomic species pangenome msp_1835)
4 reactions.
The model file names no subsystems; reactions are grouped by the subsystem or pathway that their identifiers have in BiGG, VMH, KEGG or MetaCyc, so a group may be only a fragment of its pathway.

1. membrane alanyl aminopeptidase (rxn00650), EC 3.4.11.2, 3.4.11.1, 3.4.11.23, 3.4.13.3
   H2O + Cys-Gly <=> Glycine + L-Cysteine  (cytosol)

2. gamma-L-Glutamyl-L-cysteine:glycine ligase (ADP-forming) (rxn00351), EC 6.3.2.3
   ATP + Glycine + gamma-Glutamylcysteine => ADP + Phosphate + GSH + H+  (cytosol)

3. L-Glutamate:L-cysteine gamma-ligase (ADP-forming) (rxn00646), EC 6.3.2.2
   ATP + L-Glutamate + L-Cysteine => ADP + Phosphate + H+ + gamma-Glutamylcysteine  (cytosol)

4. S-adenosylmethioninamine:cadaverine 3-aminopropyltransferase (rxn12049), EC 2.5.1.16
   S-Adenosylmethioninamine + Cadaverine => H+ + 5-Methylthioadenosine + Aminopropylcadaverine  (cytosol)